Organism: Homo sapiens
Evidence: text mining, prediction, high-throughput screens or automatic expansion of pathway diagrams; not curated as such by hand

Text-mined or predicted regulation:
Transcription factors without a cited paper, each regulates transcription of [this gene product]: CLOCK, SATB1 [ReMap, DoRothEA confidence D]; CTCF, ETS1, FOS, GATA2, HNF4A, TP53, ZNF263 [PAZAR, DoRothEA confidence D]

Target: CD163L1
Identifier: Q9NR16
Protein name: Scavenger receptor cysteine-rich type 1 protein M160